AGORA2 Klebsiella pneumoniae ERR2221372: Vitamin B6 metabolism
Organism: Klebsiella pneumoniae ERR2221372
13 reactions and 14 genes.
Reactions are grouped by the subsystem they have in other AGORA2 strains.

1. Erythrose 4-phosphate dehydrogenase (E4PD), EC 1.2.1.72
   D-Erythrose 4-phosphate + H2O + NAD+ ⇌ 4-Phospho-D-erythronate + 2 H+ + NADH  (cytoplasm)
   Genes: ERR2221372.contigs.RAST.CDS.562 or ERR2221372.contigs.RAST.CDS.3410 or ERR2221372.contigs.RAST.CDS.4946 or ERR2221372.contigs.RAST.CDS.2189
   MetaNetX MNXR1822

2. Erythronate 4-phosphate (4per) dehydrogenase (PERD), EC 1.1.1.290
   4-Phospho-D-erythronate + NAD+ ⇌ H+ + NADH + 2-Oxo-3-hydroxy-4-phosphobutanoate  (cytoplasm)
   Genes: ERR2221372.contigs.RAST.CDS.3525
   MetaNetX MNXR4160

3. O-Phospho-4-hydroxy-L-threonine:2-oxoglutarate aminotransferase (OHPBAT), EC 2.6.1.52
   L-glutamate + 2-Oxo-3-hydroxy-4-phosphobutanoate ⇌ 2-Oxoglutarate + O-Phospho-4-hydroxy-L-threonine  (cytoplasm)
   Genes: ERR2221372.contigs.RAST.CDS.2040
   MetaNetX MNXR32039

4. 4-Hydroxy-L-threonine synthase (4HTHRS), EC 4.2.3.1
   H2O + O-Phospho-4-hydroxy-L-threonine → 4-Hydroxy-L-threonine + phosphate  (cytoplasm)
   Genes: ERR2221372.contigs.RAST.CDS.2845
   MetaNetX MNXR239

5. NAD-dependent threonine 4-phosphate dehydrogenase (PHTHRDH), EC 1.1.1.262
   NAD+ + O-Phospho-4-hydroxy-L-threonine ⇌ 2-Amino-3-oxo-4-phosphonooxybutyrate + H+ + NADH  (cytoplasm)
   Genes: ERR2221372.contigs.RAST.CDS.2799 or ERR2221372.contigs.RAST.CDS.1862 or ERR2221372.contigs.RAST.CDS.5035
   MetaNetX MNXR85368

6. pyridoxine 5-phosphate synthase (PDX5PSYN), EC 2.6.99.2
   3-Amino-2-oxopropyl phosphate + 1-deoxy-D-xylulose 5-phosphate → 2 H2O + H+ + Pyridoxine 5-phosphate + phosphate  (cytoplasm)
   Genes: ERR2221372.contigs.RAST.CDS.3004
   MetaNetX MNXR8716

7. Pyridoxine 5-Phosphate Oxidase (PDX5PO), EC 1.4.3.5
   O2 + Pyridoxine 5-phosphate → Hydrogen peroxide + Pyridoxal 5-phosphate  (cytoplasm)
   Genes: ERR2221372.contigs.RAST.CDS.4668
   MetaNetX MNXR4138

8. pyridoxine 5-phosphate oxidase (anaerboic (PDX5PO2), EC 1.4.3.5
   NAD+ + Pyridoxine 5-phosphate → H+ + NADH + Pyridoxal 5-phosphate  (cytoplasm)

9. Pyridoxine biosynthesis glutamine amidotransferase (PLPS), EC 2.4.2.-
   Glyceraldehyde 3-phosphate + L-glutamine + D-ribulose 5-phosphate(2-) → L-glutamate + 3 H2O + H+ + phosphate + Pyridoxal 5-phosphate  (cytoplasm)
   MetaNetX MNXR79873

10. Pyridoxamine Kinase (PYDAMK), EC 2.7.1.35
   ATP + Pyridoxamine → ADP + H+ + Pyridoxamine 5-phosphate  (cytoplasm)
   Genes: ERR2221372.contigs.RAST.CDS.3132 or ERR2221372.contigs.RAST.CDS.4670
   Rhea 25107; KEGG R02493; MetaNetX MNXR103357

11. Pyridoxamine 5-Phosphate Oxidase (PYAM5POr), EC 1.4.3.5
   H2O + O2 + Pyridoxamine 5-phosphate → Hydrogen peroxide + Ammonium + Pyridoxal 5-phosphate  (cytoplasm)
   Genes: ERR2221372.contigs.RAST.CDS.4668
   MetaNetX MNXR84084

12. Pyridoxal Kinase (PYDXK), EC 2.7.1.35
   ATP + Pyridoxal → ADP + H+ + Pyridoxal 5-phosphate  (cytoplasm)
   Genes: ERR2221372.contigs.RAST.CDS.4670 or ERR2221372.contigs.RAST.CDS.3132
   Rhea 10227; KEGG R00174; MetaNetX MNXR103361

13. Pyridoxine Kinase (PYDXNK), EC 2.7.1.35
   ATP + Pyridoxine → ADP + H+ + Pyridoxine 5-phosphate  (cytoplasm)
   Genes: ERR2221372.contigs.RAST.CDS.3132 or ERR2221372.contigs.RAST.CDS.4670
   Rhea 25111; KEGG R01909; MetaNetX MNXR103362